Organism: Spirodela polyrhiza
Source: MapMan bin assignment (PLAZA 5.0)

Genes assigned to this bin (1):
- Spipo9G0044200

MapMan bin: DNA damage response > base excision repair (BER) > oxoguanine DNA glycosylase (OGG1)
Identifier: 14.5.2
Parent bin: DNA damage response > base excision repair (BER)
